Protein processing in endoplasmic reticulum - Cryobacterium arcticum
KEGG pathway cart04141
Organism: Cryobacterium arcticum (Prokaryotes > Bacteria > Actinomycetota > Cryobacterium)
Genes are placed on KEGG's reference pathway by orthology. The organism may not use every step.
Class: Genetic Information Processing > Folding, sorting and degradation

The endoplasmic reticulum (ER) is a subcellular organelle where proteins are folded with the help of lumenal chaperones. Newly synthesized peptides enter the ER via the sec61 pore and are glycosylated. Correctly folded proteins are packaged into transport vesicles that shuttle them to the Golgi complex. Misfolded proteins are retained within the ER lumen in complex with molecular chaperones. Proteins that are terminally misfolded bind to BiP and are directed toward degradation through the proteasome in a process called ER-associated degradation (ERAD). Accumulation of misfolded proteins in the ER causes ER stress and activates a signaling pathway called the unfolded protein response (UPR). In certain severe situations, however, the protective mechanisms activated by the UPR are not sufficient to restore normal ER function and cells die by apoptosis.

Genes:
- PA27867_0065: Cell division protein FtsH [K13525]
- PA27867_0382: heat-shock protein Hsp20 [K13993]
- PA27867_2697: heat-shock protein Hsp20 [K13993]
